Protein modification > phosphorylation > protein tyrosine phosphatase (PTP) superfamily
Sequoiadendron giganteum, MapMan bin assignment (PLAZA 5.0)

Identifier: 18.4.24
Parent bin: Protein modification > phosphorylation
Child terms with annotated genes: Protein modification > phosphorylation > protein tyrosine phosphatase (PTP) superfamily > classical PTP phosphatase (2); Protein modification > phosphorylation > protein tyrosine phosphatase (PTP) superfamily > PTP phosphatase (LMW) (1); Protein modification > phosphorylation > protein tyrosine phosphatase (PTP) superfamily > PTP phosphatase (SSU72) (1); Protein modification > phosphorylation > protein tyrosine phosphatase (PTP) superfamily > atypical PTP phosphatase (PFA-DSP) (6)

Protein modification > phosphorylation > protein tyrosine phosphatase (PTP) superfamily > classical PTP phosphatase (2):
SEGI_21150, SEGI_33079

Protein modification > phosphorylation > protein tyrosine phosphatase (PTP) superfamily > PTP phosphatase (LMW) (1):
SEGI_31986

Protein modification > phosphorylation > protein tyrosine phosphatase (PTP) superfamily > PTP phosphatase (SSU72) (1):
SEGI_01195

Protein modification > phosphorylation > protein tyrosine phosphatase (PTP) superfamily > atypical PTP phosphatase (PFA-DSP) (6):
SEGI_09437, SEGI_15601, SEGI_17448, SEGI_21520, SEGI_22894, SEGI_25252
